1973155.3 (emmamglass/bacterialvaginosis_interactions): Alanine, aspartate and glutamate metabolism
Organism: Gardnerella sp. DNF01162
12 reactions and 17 genes.
The model file names no subsystems; reactions are grouped by the subsystem or pathway that their identifiers have in BiGG, VMH, KEGG or MetaCyc, so a group may be only a fragment of its pathway.
Identifiers like gva:HMPREF0424_0675 are KEGG genes, often of other species, which seem to stand in for this genome's matching genes.

- L-Argininosuccinate ⇌ L-Arginine + Fumarate in the cytosol. 2-(Nomega-L-arginino)succinate arginine-lyase (fumarate-forming) (EC 4.3.2.1), encoded by gva:HMPREF0424_0675.
- H2O + L-Glutamine → NH3 + L-Glutamate in the cytosol. GLUN (EC 3.5.1.2, 3.5.1.38, 6.3.5.4), encoded by haxi:HAALTHF_04080n or gva:HMPREF0424_0917 or gva:HMPREF0424_0918.
- D-fructose-6-phosphate + L-Glutamine ⇌ D-Glucosamine phosphate + L-Glutamate in the cytosol. Glucosamine--Fructose-6-Phosphate Aminotransferase (Isomerizing) (EC 2.6.1.16), encoded by gva:HMPREF0424_1065.
- 2-Oxoglutarate + L-Alanine ⇌ Pyruvate + L-Glutamate in the cytosol. ALT (EC 2.6.1.2), encoded by gva:HMPREF0424_0819 or gva:HMPREF0424_1311.
- ATP + NH3 + L-Glutamate → ADP + Phosphate + L-Glutamine + H+ in the cytosol. Glutamate-Ammonia Ligase (EC 6.3.1.2), encoded by gva:HMPREF0424_1112 or gva:HMPREF0424_1140.
- H2O + ATP + L-Aspartate + L-Glutamine → PPi + AMP + L-Glutamate + 2 H+ + L-Asparagine in the cytosol. AS (EC 6.3.5.4), encoded by gva:HMPREF0424_0474 or mear:Mpt1_c03330.
- 2-Oxoglutarate + L-Aspartate ⇌ L-Glutamate + Oxaloacetate in the cytosol. 2-oxoglutarate-glutamate aminotransferase (EC 2.6.1.1), encoded by gva:HMPREF0424_1220.
- NADP + 2 L-Glutamate ⇌ NADPH + 2-Oxoglutarate + L-Glutamine + H+ in the cytosol. GOGAT (EC 1.4.1.13), encoded by mcg:GL4_3123 or dms:E8L03_11935.
- H2O + NADP + L-Glutamate ⇌ NADPH + NH3 + 2-Oxoglutarate + H+ in the cytosol. Glutamate Dehydrogenase 2 (EC 1.4.1.3, 1.4.1.4), encoded by mcg:GL4_3123 or dms:E8L03_11935.
- L-Asparagine + H2O → NH3 + L-Aspartate in the cytosol. ASNN (EC 3.5.1.1, 3.5.1.38), encoded by frc:KX01_641.
- Citrulline + ATP + L-Aspartate → PPi + AMP + 2 H+ + L-Argininosuccinate in the cytosol. ARGSS (EC 6.3.4.5), encoded by gva:HMPREF0424_0674.
- L-Aspartate ⇌ D-Aspartate in the cytosol. Aspartate Racemase (EC 5.1.1.13), encoded by gva:HMPREF0424_0465.

Genes: gva:HMPREF0424_0675, haxi:HAALTHF_04080n, gva:HMPREF0424_0917, gva:HMPREF0424_0918, gva:HMPREF0424_0674, gva:HMPREF0424_1065, frc:KX01_641, gva:HMPREF0424_0819, gva:HMPREF0424_1311, gva:HMPREF0424_1112, gva:HMPREF0424_1140, gva:HMPREF0424_0474, mear:Mpt1_c03330, gva:HMPREF0424_1220, mcg:GL4_3123, dms:E8L03_11935, gva:HMPREF0424_0465